Glutathione biosynthesis in Necator americanus

Class: Sulfur metabolism. Proteins placed by automatic annotation (unreviewed entries).

Sub-pathway: glutathione from L-cysteine and L-glutamate
Step 1 of 2: glutamate--cysteine ligase (EC 6.3.2.2). Genes: NECAME_08369 (W2TJ53)
  L-cysteine + L-glutamate + ATP = gamma-L-glutamyl-L-cysteine + ADP + phosphate + H(+) [RHEA:13285]
Step 2 of 2: glutathione synthase (EC 6.3.2.3). Genes: NECAME_15500 (W2SK58)
  gamma-L-glutamyl-L-cysteine + glycine + ATP = glutathione + ADP + phosphate + H(+) [RHEA:13557]

Not placed at a step:
Other members. Genes: NECAME_07647 (W2TME0)
